Pathway: erlotinib pharmacodynamics pathway
Species: Canis lupus familiaris
Database: Rat Genome Database Pathway Ontology annotations
Description: The pathway of erlotinib-target interaction and of the biochemical or physiological responses to drug. Erlotinib is the second (after gefitinib) selective inhibitor of EGFR whose mutations within the tyrosine kinase domain have been associated with hyperactive epidermal growth factor signaling in non-small cell lung cancers. Genetic variations can cause differences in the response of the organism to the drug.
Identifier: PW:0000874
Parent terms: is a erlotinib drug pathway
Evidence codes: ISO sequence orthology

Genes annotated directly (3):
- ABCB1 (ATP binding cassette subfamily B member 1): ISO from SMPDB
- ABCG2 (ATP binding cassette subfamily G member 2): ISO from SMPDB
- EGFR (epidermal growth factor receptor): ISO from SMPDB
